Pathway: Chlorocyclohexane and chlorobenzene degradation - Xanthomonas hydrangeae
KEGG pathway xhd00361
Organism: Xanthomonas hydrangeae (Prokaryotes > Bacteria > other Gammaproteobacteria > Xanthomonas)
Projected from a reference pathway through KEGG orthologs, so not all of it need apply to this organism.
Class: Metabolism > Xenobiotics biodegradation and metabolism

[Reactions]
  2,5-Dichloro-carboxymethylenebut-2-en-4-olide => 2,5-Dichloro-4-oxohex-2-enedioate. 2,5-Dichloro-carboxymethylenebut-2-en-4-olide + H2O <=> 2,5-Dichloro-4-oxohex-2-enedioate (R06835, EC 3.1.1.45). Catalysed by carboxymethylenebutenolidase: LMG31886_06260, LMG31886_16030.
  cis-2-Chloro-4-carboxymethylenebut-2-en-1,4-olide => 2-Chloromaleylacetate. cis-2-Chloro-4-carboxymethylenebut-2-en-1,4-olide + H2O <=> 2-Chloromaleylacetate (R05511, EC 3.1.1.45). Catalysed by carboxymethylenebutenolidase: LMG31886_06260, LMG31886_16030.
  trans-4-Carboxymethylenebut-2-en-4-olide => 2-Maleylacetate. trans-4-Carboxymethylenebut-2-en-4-olide + H2O <=> 2-Maleylacetate (R06838, EC 3.1.1.45). Catalysed by carboxymethylenebutenolidase: LMG31886_06260, LMG31886_16030.
  cis-4-Carboxymethylenebut-2-en-4-olide => 2-Maleylacetate. cis-4-Carboxymethylenebut-2-en-4-olide + H2O <=> 2-Maleylacetate (R03893, EC 3.1.1.45). Catalysed by carboxymethylenebutenolidase: LMG31886_06260, LMG31886_16030.
  Protoanemonin => cis-Acetylacrylate. Protoanemonin + H2O <=> cis-Acetylacrylate (R05510, EC 3.1.1.45). Catalysed by carboxymethylenebutenolidase: LMG31886_06260, LMG31886_16030.
  2,3,5-Trichlorodienelactone => 2,3,5-Trichloromaleylacetate. 2,3,5-Trichlorodienelactone + H2O <=> 2,3,5-Trichloromaleylacetate (R09136, EC 3.1.1.45). Catalysed by carboxymethylenebutenolidase: LMG31886_06260, LMG31886_16030.
